One subsystem of Ruminococcus_torques (ChildrenGutMicrobialGEMs), a genome-scale metabolic model of Mediterraneibacter torques: 5 reactions.

1. sn-Glycero-3-phosphoethanolamine glycerophosphohydrolase, EC 3.1.4.2
   H2O + Glycerophosphoethanolamine ⇌ Glycerol-3-phosphate + Aminoethanol  (cyrosol)

2. sn-Glycerol-3-phosphate:NADP+ 2-oxidoreductase, EC 1.1.1.261
   Glycerol-3-phosphate + NADP ⇌ H+ + NADPH + Glycerone-phosphate  (cyrosol)

3. sn-Glycerol-3-phosphate:NAD+ 2-oxidoreductase, EC 1.1.1.261
   Glycerol-3-phosphate + NAD ⇌ H+ + NADH + Glycerone-phosphate  (cyrosol)

4. CDPglycerol phosphoglycerohydrolase, EC 3.6.1.16
   Glycerol-3-phosphate + CMP → H2O + CDPglycerol  (cyrosol)
   Genes: unknown gene

5. sn-Glycero-3-phosphocholine glycerophosphohydrolase, EC 3.1.4.2
   H2O + Glycerophosphocholine → Glycerol-3-phosphate + Choline  (cyrosol)

Subsystem: Glycerophospholipid metabolism